Organism: Brachypodium distachyon
Source: MapMan bin assignment (PLAZA 5.0)

Genes assigned to this bin (1):
- LOC100827988 (calpain-type cysteine protease ADL1)

MapMan bin: Protein homeostasis > proteolysis > cysteine-type peptidase activities > C2-class calcium-activated protease (Phytocalpain)
Identifier: 19.4.1.2
Parent bin: Protein homeostasis > proteolysis > cysteine-type peptidase activities
